Organism: Manihot esculenta
Source: MapMan bin assignment (MapMan store resource 540)

Genes assigned to this bin (2):
- LOC110620812 (E3 ubiquitin-protein ligase ORTHRUS 2)
- LOC110631024 (E3 ubiquitin-protein ligase ORTHRUS 2)

MapMan bin: Chromatin organisation > DNA methylation > RNA-independent DNA methylation > regulatory cofactor (ORTH/VIM)
Identifier: 12.5.2.3
Parent bin: Chromatin organisation > DNA methylation > RNA-independent DNA methylation
